(R)-pantothenate biosynthesis in Agromyces aureus

Class: Cofactor biosynthesis. Proteins placed by automatic annotation (unreviewed entries).

Sub-pathway: (R)-pantoate from 3-methyl-2-oxobutanoate
Step 1 of 2: 3-methyl-2-oxobutanoate hydroxymethyltransferase (EC 2.1.2.11). Genes: panB (ATC03_10445, A0A191WKT8)
  (6R)-5,10-methylene-5,6,7,8-tetrahydrofolate + 3-methyl-2-oxobutanoate + H2O = 2-dehydropantoate + (6S)-5,6,7,8-tetrahydrofolate [RHEA:11824]
Step 2 of 2: 2-dehydropantoate 2-reductase (EC 1.1.1.169). Genes: ATC03_13265 (A0A191WGZ9)
  (R)-pantoate + NADP(+) = 2-dehydropantoate + NADPH + H(+) [RHEA:16233]
